Seita.6G158800 targets
Setaria italica, PlantRegMap

Method: promoter motif matches that lie in conserved elements or pass the FunTFBS conservation filter

Targets with a functional binding site (FunTFBS) (5):
Seita.1G191800, Seita.1G214400, Seita.1G323700, Seita.3G282600, Seita.8G043000

Targets with a motif in a conserved element (22):
Seita.1G117300, Seita.1G329400, Seita.2G050900, Seita.3G031300, Seita.3G041700, Seita.4G174300, Seita.4G205800, Seita.5G028900, Seita.5G048900, Seita.5G105400, Seita.5G209700, Seita.5G383200, Seita.6G158000, Seita.7G095100, Seita.8G041000, Seita.9G320100, Seita.9G553500, Seita.J009900, Seita.J010700, Seita.J010800, Seita.J014300, Seita.J014500
